Organism: Chrysolophus pictus. Proteins placed by automatic annotation (unreviewed entries).

Sub-pathway: (N(omega)-L-arginino)succinate from L-aspartate and L-citrulline
Step 1 of 1: argininosuccinate synthase (EC 6.3.4.5). Genes: ENSCPIG00010014005.1 (A0A8C3LZ44)
  L-citrulline + L-aspartate + ATP = 2-(N(omega)-L-arginino)succinate + AMP + diphosphate + H(+) [RHEA:10932]

Not placed at a step:
Other members. Genes: ENSCPIG00010006673.1 (A0A8C3LKK6)

Pathway: urea cycle (nitrogen metabolism) in Chrysolophus pictus.
